EMBL GEMs Alistipes inops 627: 4 hydroxyphenylacetate catabolism
Organism: Alistipes inops 627
6 reactions and 2 genes.
The model file names no subsystems; reactions are grouped by the subsystem or pathway that their identifiers have in BiGG, VMH, KEGG or MetaCyc, so a group may be only a fragment of its pathway.

1. 4 hydroxyphenylacetate 3 monooxygenase FADH2 (4HOXPACMOF), EC 1.14.14.9
   FADH2 + O2 + 4-Hydroxyphenylacetate => FAD + H2O + 3-4-Dihydroxyphenylacetate  (cytosol)
   Genes: WP_035472767.1

2. 3 4 dihydroxyphenylacetate 2 3 dioxygenase (DHPDO), EC 1.13.11.15
   O2 + 3-4-Dihydroxyphenylacetate => H+ + 2-Hydroxy-5-carboxymethylmuconate-Semialdehyde  (cytosol)

3. 4 carboxy 2 hydroxymuconate 6 semialdehyde dehydrogenase (CMCMSAD), EC 1.2.1.60
   H2O + NAD+ + 2-Hydroxy-5-carboxymethylmuconate-Semialdehyde => 2 H+ + NADH + 5-Carboxymethyl-2-hydroxymuconate  (cytosol)

4. 5 carboxy 2 oxohept 3 enedioate decarboxylation (OPTCCL)
   H+ + 5-Carboxy-2-oxohept-3-enedioate => CO2 + 2-Hydroxyhepta-2-4-dienedioate  (cytosol)
   Genes: WP_022064296.1

5. 2hh24dd hydratase (2HH24DDH)
   H2O + 2-Hydroxyhepta-2-4-dienedioate => 4-Hydroxy-2-ketopimelate  (cytosol)

6. 4h2kpi Lyase (4H2KPILY), EC 4.1.2.52
   4-Hydroxy-2-ketopimelate => Pyruvate + Succinic semialdehyde  (cytosol)

Genes: WP_035472767.1, WP_022064296.1